Heme synthesis in Noviherbaspirillum massiliense JC206
Subsystem of AGORA2 Noviherbaspirillum massiliense JC206, a genome-scale metabolic model of Noviherbaspirillum massiliense JC206, version 2.01. It holds 9 reactions and 9 genes.
Reactions are grouped by the subsystem they have in other AGORA2 strains.

- Fe2+ + Protoporphyrin => 2 H+ + Protoheme in the cytoplasm. Ferrochelatase, Cytosol, encoded by Noviherbaspirillum_massiliense_JC206.RAST.CDS.2498.
- Farnesyl diphosphate + H2O + Protoheme => Heme O + Diphosphate in the cytoplasm. Heme O synthase (EC 2.5.1.-), encoded by Noviherbaspirillum_massiliense_JC206.RAST.CDS.2741.
- L-Glutamate 1-semialdehyde <=> 5-Amino-4-oxopentanoate in the cytoplasm. glutamate-1-semialdehyde aminotransferase (EC 5.4.3.8), encoded by Noviherbaspirillum_massiliense_JC206.RAST.CDS.2609.
- 2 5-Amino-4-oxopentanoate => 2 H2O + H+ + Porphobilinogen in the cytoplasm. Porphobilinogen Synthase (EC 4.2.1.24), encoded by Noviherbaspirillum_massiliense_JC206.RAST.CDS.256.
- H2O + 4 Porphobilinogen => Hydroxymethylbilane + 4 Ammonium in the cytoplasm. Hydroxymethylbilane Synthase (EC 2.5.1.61, 4.3.1.8), encoded by Noviherbaspirillum_massiliense_JC206.RAST.CDS.2130.
- Hydroxymethylbilane => H2O + Uroporphyrinogen III in the cytoplasm. Uroporphyrinogen-Iii Synthase (EC 4.2.1.75), encoded by Noviherbaspirillum_massiliense_JC206.RAST.CDS.2129 or Noviherbaspirillum_massiliense_JC206.RAST.CDS.2128.
- 4 H+ + Uroporphyrinogen III => 4 CO2 + Coproporphyrinogen III in the cytoplasm. Uroporphyrinogen Decarboxylase (Uroporphyrinogen Iii) (EC 4.1.1.37), encoded by Noviherbaspirillum_massiliense_JC206.RAST.CDS.494.
- Coproporphyrinogen III + 2 H+ + O2 => 2 CO2 + 2 H2O + Protoporphyrinogen IX in the cytoplasm. Coproporphyrinogen Oxidase (O2 Required) (EC 1.3.3.3), encoded by Noviherbaspirillum_massiliense_JC206.RAST.CDS.609.
- UroporphyrinogenI + 4 H+ => 4 CO2 + Coproporphyrinogen I in the cytoplasm. uroporphyrinogen decarboxylase (uroporphyrinogen I) (EC 4.1.1.37), encoded by Noviherbaspirillum_massiliense_JC206.RAST.CDS.494.

Genes: Noviherbaspirillum_massiliense_JC206.RAST.CDS.609, Noviherbaspirillum_massiliense_JC206.RAST.CDS.2498, Noviherbaspirillum_massiliense_JC206.RAST.CDS.2609, Noviherbaspirillum_massiliense_JC206.RAST.CDS.2741, Noviherbaspirillum_massiliense_JC206.RAST.CDS.2130, Noviherbaspirillum_massiliense_JC206.RAST.CDS.256, Noviherbaspirillum_massiliense_JC206.RAST.CDS.2129, Noviherbaspirillum_massiliense_JC206.RAST.CDS.2128, Noviherbaspirillum_massiliense_JC206.RAST.CDS.494